Photosynthesis > photophosphorylation > photosystem II
Carpinus fangiana, MapMan bin assignment (PLAZA 5.0)

Identifier: 1.1.1
Parent bin: Photosynthesis > photophosphorylation
Child terms with annotated genes: Photosynthesis > photophosphorylation > photosystem II > LHC-II complex (13); Photosynthesis > photophosphorylation > photosystem II > PS-II complex (12); Photosynthesis > photophosphorylation > photosystem II > assembly (30); Photosynthesis > photophosphorylation > photosystem II > repair and reassembly cycle (10); Photosynthesis > photophosphorylation > photosystem II > photosynthetic acclimation (20)

Photosynthesis > photophosphorylation > photosystem II > LHC-II complex (13):
Cfa000976 Cfa000977 Cfa000978 Cfa000979 Cfa000980 Cfa001328 Cfa005626 Cfa008024 Cfa014158 Cfa014240 Cfa017214 Cfa020504 Cfa023348

Photosynthesis > photophosphorylation > photosystem II > PS-II complex (12):
Cfa002335, Cfa021573, Cfa016825, Cfa009269, Cfa021579, Cfa004236, Cfa023023, Cfa016409, Cfa010051, Cfa003027, Cfa009783, Cfa006410

Photosynthesis > photophosphorylation > photosystem II > assembly (30):
- Cfa007302
- Cfa013605
- Cfa008738
- Cfa011087
- Cfa004528
- Cfa021572
- Cfa020624
- Cfa006472
- Cfa004517
- Cfa020599
- Cfa016268
- Cfa006543
- Cfa014528
- Cfa001877
- Cfa002488
- Cfa014568
- Cfa008102
- Cfa014608
- Cfa018689
- Cfa019170
- Cfa007040
- Cfa017475
- Cfa008220
- Cfa015230
- Cfa012324
- Cfa002159
- Cfa018287
- Cfa005337
- Cfa018382
- Cfa005952

Photosynthesis > photophosphorylation > photosystem II > repair and reassembly cycle (10):
Cfa008443 Cfa010961 Cfa021197 Cfa008441 Cfa009554 Cfa001530 Cfa008448 Cfa009288 Cfa008439 Cfa013938

Photosynthesis > photophosphorylation > photosystem II > photosynthetic acclimation (20):
Cfa001558, Cfa002750, Cfa003728, Cfa003843, Cfa004025, Cfa004354, Cfa004569, Cfa006468, Cfa006727, Cfa007944, Cfa009156, Cfa009833, Cfa011770, Cfa012886, Cfa016019, Cfa016212, Cfa017002, Cfa017013, Cfa018991, Cfa019345
